A KEGG organism pathway
Organism: Hymenobacter qilianensis (Prokaryotes > Bacteria > Bacteroidota > Hymenobacter)
The steps and any description are KEGG's general ones. This genome's genes are matched to them by orthology.

## Reactions
  Succinate + Quinone => Fumarate + Hydroquinone. Quinone + Succinate <=> Hydroquinone + Fumarate (R02164, EC 1.3.5.1). Catalysed by succinate dehydrogenase flavoprotein subunit: H9L05_01160; succinate dehydrogenase iron-sulfur subunit: H9L05_01165; succinate dehydrogenase cytochrome b subunit: H9L05_01155.
  Ubiquinone + NADH + H+ => Ubiquinol + NAD+. Ubiquinone + NADH + H+ + 4 H+ <=> Ubiquinol + NAD+ + 4 H+ (R11945, EC 7.1.1.2). Catalysed by NADH-quinone oxidoreductase subunit A: H9L05_03940; NADH-quinone oxidoreductase subunit B: H9L05_03945; NADH-quinone oxidoreductase subunit C: H9L05_03950; NADH-quinone oxidoreductase subunit D: H9L05_03955; NADH-quinone oxidoreductase subunit E: H9L05_03960; NADH-quinone oxidoreductase subunit G: H9L05_03970; NADH-quinone oxidoreductase subunit H: nuoH (H9L05_03975); NADH-quinone oxidoreductase subunit I: H9L05_03980; NADH-quinone oxidoreductase subunit J: H9L05_03985; NADH-quinone oxidoreductase subunit K: nuoK (H9L05_04025); NADH-quinone oxidoreductase subunit L: nuoL (H9L05_04030); NADH-quinone oxidoreductase subunit N: H9L05_04040.

## Other genes on the map
  H9L05_03905: NAD(P)/FAD-dependent oxidoreductase [K03885; EC 1.6.5.9]
  cyoE (H9L05_12240): protoheme IX farnesyltransferase [K02257; EC 2.5.1.141]
  H9L05_12255: cytochrome C oxidase subunit IV family protein [K02277; EC 7.1.1.9]
  H9L05_12245: cytochrome c oxidase subunit 3 [K02276; EC 7.1.1.9]
  H9L05_12250: cytochrome c oxidase subunit 3 [K02276; EC 7.1.1.9]
  H9L05_12230: cbb3-type cytochrome c oxidase subunit I [K02274; EC 7.1.1.9]
  H9L05_12225: cytochrome c oxidase subunit II [K02275; EC 7.1.1.9]
  ccoN (H9L05_17905): cytochrome-c oxidase, cbb3-type subunit I [K15862; EC 7.1.1.9]
  H9L05_17920: c-type cytochrome [K00406]
  H9L05_14335: c-type cytochrome [K08738]
  H9L05_05320: F0F1 ATP synthase subunit alpha [K02111; EC 7.1.2.2, 7.2.2.1]
  H9L05_02825: F0F1 ATP synthase subunit beta [K02112; EC 7.1.2.2, 7.2.2.1]
  atpG (H9L05_05315): ATP synthase F1 subunit gamma [K02115]
  atpH (H9L05_05325): ATP synthase F1 subunit delta [K02113]
  atpC (H9L05_02820): ATP synthase F1 subunit epsilon [K02114]
  H9L05_05330: F0F1 ATP synthase subunit B [K02109]
  H9L05_21695: hypothetical protein [K02109]
  atpE (H9L05_05335): ATP synthase F0 subunit C [K02110]
  H9L05_11555: inorganic diphosphatase [K01507; EC 3.6.1.1]
  ppk1 (H9L05_09225): polyphosphate kinase 1 [K00937; EC 2.7.4.1]
  ppk1 (H9L05_19485): polyphosphate kinase 1 [K00937; EC 2.7.4.1]

Name of this pathway: Oxidative phosphorylation - Hymenobacter qilianensis
KEGG pathway hqi00190
Class: Metabolism > Energy metabolism

## Modules complete in this genome
  Cytochrome c oxidase, prokaryotes (M00155)
